Organism: Tenacibaculum maritimum NCIMB 2154. Proteins placed by automatic annotation (unreviewed entries).

Sub-pathway: spermidine from putrescine
Step 1 of 1: spermidine synthase (EC 2.5.1.16). Genes: speE (MARIT_3046, A0A2H1EDR7)
  S-adenosyl 3-(methylsulfanyl)propylamine + putrescine = S-methyl-5'-thioadenosine + spermidine + H(+) [RHEA:12721]

Pathway: spermidine biosynthesis (amine and polyamine biosynthesis) in Tenacibaculum maritimum NCIMB 2154.
